Organism: Arabis alpina
Source: PlantRegMap
Method: promoter scan with the factor's binding motif, no further support

Genes with the motif in their promoter (1013):
AALP_AAs51909U000300, AALP_AA8G506000, AALP_AA3G206700, AALP_AA6G276300, AALP_AA2G124200, AALP_AA7G031400, AALP_AA8G068700, AALP_AAs73216U000200, AALP_AA1G032900, AALP_AA8G002800, AALP_AA6G167500, AALP_AA8G489300, AALP_AA6G340700, AALP_AA7G119200, AALP_AA2G146500, AALP_AA1G325100, AALP_AA4G191400, AALP_AAs59427U000200, AALP_AA4G222800, AALP_AA7G254000, AALP_AA7G239500, AALP_AA2G007300, AALP_AA7G124300, AALP_AA2G104600, AALP_AA1G024500,
AALP_AA8G149400, AALP_AA1G025100, AALP_AA7G265700, AALP_AA1G161500, AALP_AA8G241900, AALP_AA1G070600, AALP_AA6G207300, AALP_AA3G096000, AALP_AAs48021U000400, AALP_AAs58848U000200, AALP_AA2G159500, AALP_AA6G005400, AALP_AA8G214200, AALP_AA2G055100, AALP_AA1G222600, AALP_AA8G447700, AALP_AA8G360300, AALP_AA4G226200, AALP_AA8G074200, AALP_AA5G200500, AALP_AA5G097000, AALP_AA8G355500, AALP_AA6G029000, AALP_AA7G097700, AALP_AA8G406100,
AALP_AA7G216100, AALP_AA2G229100, AALP_AA6G255400, AALP_AA3G352700, AALP_AA8G129800, AALP_AA4G068700, AALP_AA5G204900, AALP_AA4G028200, AALP_AA3G197400, AALP_AA4G147000, AALP_AAs39056U000100, AALP_AA7G158000, AALP_AA6G052800, AALP_AA2G253900, AALP_AA6G114200, AALP_AAs56705U000100, AALP_AA5G106300, AALP_AA5G108300, AALP_AA3G123700, AALP_AA8G335500, AALP_AA8G346400, AALP_AA8G300600, AALP_AA1G252000, AALP_AA4G140600, AALP_AA6G214700,
AALP_AA1G267500, AALP_AA5G038600, AALP_AA8G047600, AALP_AA6G176900, AALP_AA8G343300, AALP_AA2G187000, AALP_AA3G098600, AALP_AA3G363300, AALP_AA1G098500, AALP_AA5G234200, AALP_AA4G060300, AALP_AA3G208300, AALP_AA4G026400, AALP_AA7G000600, AALP_AA3G100700, AALP_AA8G287900, AALP_AA8G512500, AALP_AA6G070000, AALP_AA7G004500, AALP_AA1G326900, AALP_AA6G290700, AALP_AA7G052700, AALP_AA3G197300, AALP_AA8G398700, AALP_AA8G079400,
AALP_AA4G025700, AALP_AA3G219100, AALP_AA6G136600, AALP_AA2G048600, AALP_AA8G111600, AALP_AA2G050900, AALP_AA8G174700, AALP_AA1G323000, AALP_AA1G281600, AALP_AA1G331100, AALP_AA5G022800, AALP_AA6G142000, AALP_AA6G221300, AALP_AA8G486100, AALP_AA1G150000, AALP_AA4G146900, AALP_AA5G199400, AALP_AA2G193200, AALP_AA8G108700, AALP_AA2G074900, AALP_AAs62679U000100, AALP_AA6G348600, AALP_AA5G016200, AALP_AA7G217600, AALP_AA1G025200,
AALP_AA6G025900, AALP_AA7G171200, AALP_AA4G150900, AALP_AA4G179100, AALP_AA2G053800, AALP_AAs39064U000100, AALP_AA5G027400, AALP_AA5G187900, AALP_AAs48252U001200, AALP_AA4G045300, AALP_AA8G079500, AALP_AA4G158300, AALP_AA5G268200, AALP_AA1G241700, AALP_AA1G022200, AALP_AA4G161600, AALP_AA5G205800, AALP_AA3G194600, AALP_AA7G245900, AALP_AA1G233700, AALP_AA8G125900, AALP_AA6G276400, AALP_AA5G112300, AALP_AA5G039800, AALP_AA5G016100,
AALP_AA5G071500, AALP_AA3G024100, AALP_AA1G236600, AALP_AA3G100800, AALP_AA5G144900, AALP_AA8G026100, AALP_AAs65278U000400, AALP_AA5G082200, AALP_AAs55026U000200, AALP_AA8G279600, AALP_AAs52495U000100, AALP_AAs55560U000300, AALP_AA4G139100, AALP_AA8G259800, AALP_AA4G157200, AALP_AA7G020700, AALP_AAs58904U000400, AALP_AA4G230200, AALP_AA5G094600, AALP_AA2G151400, AALP_AAs53505U000200, AALP_AA2G215900, AALP_AA3G100100, AALP_AA6G306400, AALP_AAs42556U000600,
AALP_AA5G168200, AALP_AAs41867U000100, AALP_AA3G206600, AALP_AA6G149500, AALP_AA8G022000, AALP_AA4G163400, AALP_AA5G167300, AALP_AA6G246500, AALP_AAs49344U000100, AALP_AA7G237900, AALP_AA1G125700, AALP_AA6G192900, AALP_AA5G200800, AALP_AA8G481800, AALP_AA2G114800, AALP_AA5G187700, AALP_AA7G031200, AALP_AA8G366200, AALP_AA3G130000, AALP_AA6G124200, AALP_AAs71812U000100, AALP_AA5G059800, AALP_AA4G044300, AALP_AA7G162300, AALP_AA8G049100,
AALP_AAs63121U000100, AALP_AA6G181900, AALP_AA3G257400, AALP_AA5G207500, AALP_AA2G169600, AALP_AA3G059500, AALP_AA8G347800, AALP_AA8G122400, AALP_AA3G336000, AALP_AA8G033400, AALP_AAs53210U000100, AALP_AA3G135800, AALP_AA7G226100, AALP_AAs53505U000100, AALP_AA6G148700, AALP_AA4G257700, AALP_AA3G097000, AALP_AA8G223100, AALP_AA2G180600, AALP_AA3G327300, AALP_AA4G141100, AALP_AA3G324600, AALP_AA3G100000, AALP_AA6G065400, AALP_AA8G249200,
AALP_AA8G241000, AALP_AA3G202300, AALP_AA5G279000, AALP_AA4G253400, AALP_AA2G071100, AALP_AAs74635U000600, AALP_AA2G095300, AALP_AAs43032U000500, AALP_AA2G124300, AALP_AA7G088100, AALP_AA2G161500, AALP_AA8G205200, AALP_AA3G145000, AALP_AA2G235200, AALP_AA3G179000, AALP_AA2G184200, AALP_AA7G032800, AALP_AA5G229500, AALP_AA8G150100, AALP_AA6G351600, AALP_AA6G292900, AALP_AA3G059700, AALP_AA3G263700, AALP_AA8G228300, AALP_AA2G230200,
AALP_AA1G090600, AALP_AA7G201000, AALP_AA3G184500, AALP_AAs48356U000500, AALP_AA5G256200, AALP_AA1G048900, AALP_AA8G034400, AALP_AA7G153200, AALP_AAs42556U000500, AALP_AA6G212500, AALP_AA5G180900, AALP_AA8G387600, AALP_AA7G040200, AALP_AA7G037000, AALP_AA4G110200, AALP_AA7G241800, AALP_AA4G003100, AALP_AA3G188200, AALP_AA6G211500, AALP_AA7G219800, AALP_AA3G328200, AALP_AA4G042800, AALP_AA2G141200, AALP_AA4G062200, AALP_AA7G251900,
AALP_AA3G373000, AALP_AA3G039900, AALP_AA2G103300, AALP_AA1G056500, AALP_AA5G254600, AALP_AA2G201100, AALP_AA3G276700, AALP_AA1G142000, AALP_AAs70920U000100, AALP_AA6G064700, AALP_AA5G121500, AALP_AA2G058900, AALP_AA8G112000, AALP_AA7G045500, AALP_AA7G063300, AALP_AA1G218200, AALP_AA1G199200, AALP_AA1G028500, AALP_AA4G220400, AALP_AA1G047300, AALP_AA1G244500, AALP_AA1G211700, AALP_AA3G303800, AALP_AA3G221800, AALP_AA1G049100,
AALP_AAs55560U000500, AALP_AA3G095900, AALP_AA3G273000, AALP_AA7G243200, AALP_AA4G073800, AALP_AA8G067400, AALP_AA8G325800, AALP_AA7G253900, AALP_AA7G040600, AALP_AA5G027700, AALP_AA3G245000, AALP_AA8G380700, AALP_AA1G202300, AALP_AA5G177500, AALP_AA4G164900, AALP_AA3G056000, AALP_AA2G256700, AALP_AA1G214500, AALP_AA8G006400, AALP_AA2G097800, AALP_AA1G293000, AALP_AA5G261200, AALP_AA1G277300, AALP_AA3G276100, AALP_AA3G140600,
AALP_AA6G064400, AALP_AA3G146600, AALP_AA3G018600, AALP_AA3G157600, AALP_AA7G023200, AALP_AA6G230400, AALP_AA7G054800, AALP_AA8G181300, AALP_AA8G488500, AALP_AA1G197500, AALP_AA6G311100, AALP_AAs45745U000100, AALP_AA8G220300, AALP_AA7G179300, AALP_AA7G108200, AALP_AA3G113200, AALP_AA8G430800, AALP_AA8G414700, AALP_AA7G085000, AALP_AA2G198400, AALP_AA6G284800, AALP_AAs64104U000800, AALP_AA3G306000, AALP_AA4G237100, AALP_AA7G004600,
AALP_AA3G336800, AALP_AA1G054600, AALP_AA1G109700, AALP_AA7G206800, AALP_AA3G248400, AALP_AA4G087800, AALP_AA1G097700, AALP_AA6G225500, AALP_AAs53960U000100, AALP_AA8G506300, AALP_AA1G149100, AALP_AA7G066700, AALP_AA4G017600, AALP_AA7G080800, AALP_AA2G145200, AALP_AA5G044000, AALP_AA5G264700, AALP_AA1G005000, AALP_AA7G253800, AALP_AAs73797U000300, AALP_AA8G231900, AALP_AA8G002700, AALP_AA8G372900, AALP_AA7G008300, AALP_AAs43134U000100,
AALP_AA7G251000, AALP_AA4G005600, AALP_AA8G423400, AALP_AA1G221500, AALP_AA3G283100, AALP_AA2G099700, AALP_AA6G074300, AALP_AA8G349900, AALP_AA1G061400, AALP_AA1G123000, AALP_AA6G357000, GCP1, AALP_AA2G015100, AALP_AA6G259200, AALP_AA2G240700, AALP_AA1G319600, AALP_AA1G270900, AALP_AA5G072200, AALP_AA4G163700, AALP_AAs73517U000100, AALP_AAs64007U000500, AALP_AAs65529U000300, AALP_AA1G120300, AALP_AA3G319400, AALP_AA3G088500,
AALP_AAs68163U000100, AALP_AA6G042300, AALP_AA5G161400, AALP_AA4G107700, AALP_AA6G218500, AALP_AA4G267100, AALP_AAs55560U000100, AALP_AA3G192500, AALP_AA4G146600, AALP_AA3G126200, AALP_AA6G238100, AALP_AA6G139500, AALP_AA8G452500, AALP_AAs50770U000200, AALP_AA1G317700, AALP_AA2G106300, AALP_AA4G150000, AALP_AA7G278900, AALP_AA6G315300, AALP_AA6G236500, AALP_AA4G071500, AALP_AA8G131400, AALP_AA4G124100, AALP_AA2G215500, AALP_AA1G233500,
AALP_AA8G438500, AALP_AA6G137700, AALP_AA6G269200, AALP_AAs44665U000200, AALP_AA1G315400, AALP_AA6G097900, AALP_AA6G347900, AALP_AA2G098300, AALP_AA4G024300, AALP_AA5G270500, AALP_AA5G029700, AALP_AA5G284300, AALP_AA1G173700, AALP_AA8G308300, AALP_AA7G067600, AALP_AA8G088800, AALP_AA1G285800, AALP_AAs42556U001000, AALP_AA3G204300, AALP_AA8G311500, AALP_AAs44589U000300, AALP_AA8G154400, AALP_AA6G252000, AALP_AA3G150400, AALP_AA3G251100,
AALP_AA1G333200, AALP_AA4G048000, AALP_AA6G343300, AALP_AA4G148300, AALP_AAs64007U000600, AALP_AA7G265100, AALP_AA8G346000, AALP_AA6G306500, AALP_AA8G080600, AALP_AA1G062000, AALP_AAs62312U000100, AALP_AAs59400U000600, AALP_AA1G078500, AALP_AA2G042500, AALP_AA4G037200, AALP_AAs61077U000100, AALP_AA8G501900, AALP_AA1G252900, AALP_AA8G514100, AALP_AA8G326700, AALP_AA1G309100, AALP_AA2G119900, AALP_AAs65677U000100, AALP_AA1G240400, AALP_AA8G412600,
AALP_AA7G191100, AALP_AA6G124100, AALP_AA4G014200, AALP_AA7G264000, AALP_AA8G030600, AALP_AAs41097U000200, AALP_AA8G334200, AALP_AA6G269600, AALP_AA6G235200, AALP_AA4G033400, MLO, AALP_AA6G021300, AALP_AA6G205100, AALP_AA6G164200, AALP_AA2G067700, AALP_AA4G272000, AALP_AAs54367U000100, AALP_AA6G048200, AALP_AA3G044200, AALP_AA2G011900, AALP_AAs40454U000100, AALP_AA8G379200, AALP_AA3G163200, AALP_AA8G437700, AALP_AA6G298000,
AALP_AA3G175600, AALP_AA3G197100, AALP_AA7G074700, AALP_AA3G032100, AALP_AA2G208300, AALP_AA5G263100, AALP_AA3G116000, AALP_AA2G222000, AALP_AA5G144000, AALP_AA7G051500, AALP_AA2G095400, AALP_AA7G099700, AALP_AA3G272600, AALP_AA8G236700, AALP_AA1G123200, AALP_AA1G183800, AALP_AA3G043600, AALP_AA6G339000, AALP_AAs39079U000100, AALP_AA6G341700, AALP_AA8G270000, AALP_AA6G206500, AALP_AA8G049200, AALP_AA7G129800, AALP_AA5G030300,
AALP_AA3G308000, AALP_AA1G348600, AALP_AA2G045400, AALP_AA2G118700, AALP_AA3G264000, AALP_AA4G199400, AALP_AA7G068600, AALP_AA7G003700, AALP_AA4G065400, AALP_AA5G170700, AALP_AA8G115700, AALP_AA8G242000, AALP_AAs61286U000100, AALP_AA2G206100, AALP_AA7G264900, AALP_AA8G385500, AALP_AA6G140700, AALP_AA3G071100, AALP_AA8G499400, AALP_AA3G311300, AALP_AA4G200200, AALP_AA1G222700, AALP_AA2G224500, AALP_AA8G003600, AALP_AA1G217000,
AALP_AA8G238600, AALP_AA5G256400, AALP_AA2G254100, AALP_AA8G385900, AALP_AA8G119100, AALP_AA6G280200, AALP_AA3G208500, AALP_AAs48293U000100, AALP_AA8G030300, AALP_AA8G438000, AALP_AA8G100300, AALP_AA2G054800, AALP_AA8G150200, AALP_AA3G043700, AALP_AA5G040900, AALP_AA6G174500, AALP_AA7G203000, AALP_AA2G062100, AALP_AA4G104200, AALP_AA4G084400, AALP_AAs41246U000500, AALP_AA3G092100, AALP_AA6G149900, AALP_AA8G315800, AALP_AA6G329800,
AALP_AA5G293600, AALP_AA1G146500, AALP_AA3G158800, AALP_AA5G017100, AALP_AA2G190600, AALP_AA1G205300, AALP_AA6G074000, AALP_AA7G269400, AALP_AA8G126300, AALP_AA7G097000, AALP_AA6G319000, AALP_AAs52751U000100, AALP_AA3G205800, AALP_AA4G230300, AALP_AA5G084600, AALP_AA8G054200, AALP_AA6G259100, AALP_AA5G272100, AALP_AA3G110700, AALP_AA8G170300, AALP_AA1G026100, AALP_AA5G260300, AALP_AA3G239500, AALP_AA7G154900, AALP_AAs49758U000200,
AALP_AA1G122400, AALP_AA3G085200, AALP_AAs41122U000200, AALP_AA1G233100, AALP_AA6G052300, AALP_AA4G242600, AALP_AA1G306300, AALP_AA3G019100, AALP_AA8G344600, AALP_AA6G305700, AALP_AA7G096200, AALP_AA5G168400, AALP_AA4G250800, AALP_AA7G176900, AALP_AA6G267500, AALP_AA6G102600, AALP_AA6G154900, AALP_AA2G011500, AALP_AA3G339100, AALP_AA6G330900, AALP_AA8G467000, AALP_AA7G223500, AALP_AA6G256100, AALP_AA5G238100, AALP_AA6G048800,
AALP_AA4G050800, AALP_AA6G194000, AALP_AA1G124500, AALP_AA6G070100, AALP_AA3G326300, AALP_AA1G139900, AALP_AA5G208300, AALP_AA3G246600, AALP_AA3G335800, AALP_AAs48252U000100, AALP_AA1G042900, AALP_AA7G094300, AALP_AA5G047900, AALP_AA4G100600, AALP_AA1G246200, AALP_AA4G165700, AALP_AA5G059900, AALP_AA3G066200, AALP_AA4G099600, AALP_AA7G189500, AALP_AA1G147100, AALP_AA8G156000, AALP_AA7G036700, AALP_AA1G073500, AALP_AA2G125400,
AALP_AAs68745U000600, AALP_AA2G154100, AALP_AA5G282100, AALP_AA8G507900, AALP_AA8G076000, AALP_AA6G357200, AALP_AA6G163200, AALP_AA1G253900, AALP_AA6G251100, AALP_AA1G008700, AALP_AA5G286400, AALP_AA6G268100, AALP_AA8G033300, AALP_AA8G488600, AALP_AA1G254400, AALP_AA2G240600, AALP_AA1G338700, AALP_AA3G107200, AALP_AA3G163100, AALP_AA1G188400, AALP_AA8G018000, AALP_AA8G417900, AALP_AA1G142700, AALP_AA5G034600, AALP_AA1G238000,
AALP_AA6G015300, AALP_AA1G021900, AALP_AAs39296U000100, AALP_AA8G075600, AALP_AA3G176900, AALP_AA3G127100, AALP_AA2G166400, AALP_AA5G262500, AALP_AA1G264300, AALP_AA6G219600, AALP_AA2G084400, AALP_AA7G267100, AALP_AA1G081900, AALP_AA6G241300, AALP_AA1G322300, AALP_AA5G249000, AALP_AA1G033300, AALP_AA2G109000, AALP_AA3G221900, AALP_AA7G083100, AALP_AA5G216800, AALP_AA8G511600, AALP_AA3G021400, AALP_AAs40079U000200, AALP_AA4G173600,
AALP_AA5G259900, AALP_AAs48667U000100, AALP_AA3G038500, AALP_AA3G156300, AALP_AA1G196000, AALP_AA1G052000, AALP_AA3G359200, AALP_AA2G107100, AALP_AAs66884U000100, AALP_AA6G248100, AALP_AA1G002900, AALP_AA7G238900, AALP_AA1G045700, AALP_AAs42697U000700, AALP_AA2G148100, AALP_AA1G115600, AALP_AAs67893U000100, AALP_AA2G011200, AALP_AA8G498300, AALP_AA8G482300, AALP_AA7G154800, AALP_AA6G266100, AALP_AA6G313000, AALP_AA7G212200, AALP_AA4G055400,
AALP_AA3G018700, AALP_AA2G187700, AALP_AA1G037900, AALP_AA4G081800, AALP_AA1G146900, AALP_AA7G048300, AALP_AA1G318500, AALP_AA8G004000, AALP_AA7G037500, AALP_AA3G081900, AALP_AA7G124600, AALP_AA3G128400, AALP_AA3G161100, AALP_AA7G118600, AALP_AAs44455U000100, AALP_AA6G320600, AALP_AA6G355700, AALP_AA1G310500, AALP_AA1G147800, AALP_AA1G005300, AALP_AAs60861U000100, AALP_AA8G066300, AALP_AA5G248000, AALP_AA8G399800, AALP_AA8G394600,
AALP_AAs74908U000100, AALP_AA3G170300, AALP_AAs58765U000400, AALP_AA2G105300, AALP_AA1G344300, AALP_AA6G161600, AALP_AA8G098500, AALP_AA1G048600, AALP_AAs74635U001400, AALP_AA2G141100, AALP_AA1G008600, AALP_AA3G209200, AALP_AA3G343800, AALP_AA8G505300, AALP_AA3G115200, AALP_AA8G377100, AALP_AAs42556U000700, AALP_AA3G361100, AALP_AA7G089600, AALP_AA3G058000, AALP_AA6G360600, AALP_AA1G024800, AALP_AA8G069700, AALP_AA8G154500, AALP_AA7G045000,
AALP_AA1G313900, AALP_AA8G517400, AALP_AA7G048700, AALP_AA3G266100, AALP_AA8G094300, AALP_AA3G040600, AALP_AA6G094800, AALP_AA1G006900, AALP_AA6G075200, AALP_AA8G265800, AALP_AA4G095400, AALP_AA3G237800, AALP_AAs47157U000200, AALP_AA5G183500, AALP_AA2G216600, AALP_AA1G029600, AALP_AA1G111600, AALP_AA1G325200, AALP_AA6G333600, AALP_AA8G039300, AALP_AA3G117200, AALP_AA5G005700, AALP_AA8G082000, AALP_AA5G186300, AALP_AA2G021900,
AALP_AA1G234400, AALP_AA7G172400, AALP_AA4G179300, AALP_AA8G348100, AALP_AA8G414800, AALP_AA5G003400, AALP_AAs68119U000100, AALP_AA5G210000, AALP_AA3G235500, AALP_AA7G003600, AALP_AA1G256400, AALP_AA4G128600, AALP_AA3G015900, AALP_AA4G013700, AALP_AA8G231800, AALP_AA3G354200, AALP_AA5G196400, AALP_AA7G059100, AALP_AA1G184100, AALP_AA1G148000, AALP_AAs73382U000100, AALP_AA7G080300, AALP_AA3G166600, AALP_AA7G136200, AALP_AA3G289200,
AALP_AA4G160700, AALP_AA2G138100, AALP_AA4G082400, AALP_AA8G291300, AALP_AA2G204600, AALP_AA8G468900, AALP_AA8G162600, AALP_AA8G090000, AALP_AA2G145300, AALP_AA3G357700, AALP_AA8G396600, AALP_AA8G244900, AALP_AA8G045100, AALP_AA2G032100, AALP_AA3G068600, AALP_AA7G024600, AALP_AA3G029900, AALP_AA2G260700, AALP_AA8G109000, AALP_AA7G216800, AALP_AA7G003200, AALP_AA1G217300, AALP_AA1G201700, AALP_AA2G013200, AALP_AA4G021500,
AALP_AA1G254800, AALP_AAs72557U000100, AALP_AA5G272500, AALP_AA4G108400, AALP_AA3G265300, AALP_AA7G038900, AALP_AA1G077200, AALP_AA8G293600, AALP_AA7G078700, AALP_AA4G193100, AALP_AA8G430100, AALP_AA1G331000, AALP_AA4G217500, AALP_AA4G131000, AALP_AA8G119900, AALP_AA7G049500, AALP_AA5G105900, AALP_AA1G057800, AALP_AA7G148200, AALP_AA1G026300, AALP_AA4G087000, AALP_AA4G200800, AALP_AAs46504U000100, AALP_AA8G151600, AALP_AA7G243500,
AALP_AA2G018100, AALP_AA5G053300, AALP_AA6G206100, AALP_AA3G265200, AALP_AA4G088200, AALP_AA3G263400, AALP_AA1G051600, AALP_AA4G143200, AALP_AA3G219500, AALP_AAs67532U001200, AALP_AA8G000600, AALP_AA8G222500, AALP_AA7G233200, AALP_AA3G243800, AALP_AAs61025U000100, AALP_AA7G146200, AALP_AA6G029500, AALP_AA2G011100, AALP_AA1G223200, AALP_AAs64218U000100, AALP_AA8G294500, AALP_AA2G039200, AALP_AA1G052700, AALP_AA6G020300, AALP_AA5G083300,
AALP_AA8G301700, AALP_AA8G283900, AALP_AA5G091600, AALP_AA5G231300, AALP_AA2G187900, AALP_AA5G262400, AALP_AA4G009900, AALP_AA6G284700, AALP_AA2G007400, AALP_AA1G061300, AALP_AA4G255200, AALP_AA1G018100, AALP_AA3G044400, AALP_AA5G027600, AALP_AA1G316600, AALP_AA4G259500, AALP_AA8G447600, AALP_AA2G016000, AALP_AA6G231600, AALP_AA2G142600, AALP_AA7G093500, AALP_AA4G195500, AALP_AA3G235400, AALP_AAs71109U000400, AALP_AA6G067500,
AALP_AA6G047800, AALP_AA5G040800, AALP_AA6G101900, AALP_AA2G032500, AALP_AAs50016U000200, AALP_AA6G217600, AALP_AA6G255000, AALP_AA4G198000, AALP_AA1G180200, AALP_AA5G030600, AALP_AA6G108100, AALP_AA7G074600, AALP_AA7G123700, AALP_AA7G223700, AALP_AA5G034400, AALP_AA8G223000, AALP_AA8G245200, AALP_AA1G216600, AALP_AA6G330800, AALP_AA4G017700, AALP_AA3G293300, AALP_AA3G133500, AALP_AA8G467200, AALP_AA3G261400, AALP_AAs52881U000400,
AALP_AA8G132600, AALP_AAs39707U000100, AALP_AA8G436700, AALP_AA6G043800, AALP_AA7G052500, AALP_AA8G206300, AALP_AA6G045300, AALP_AA5G274900, AALP_AA1G328700, AALP_AA6G083600, AALP_AAs48319U000100, AALP_AA8G343700, AALP_AA2G043700, AALP_AA2G107200, AALP_AA7G100300, AALP_AA5G200400, AALP_AA4G177300, AALP_AA5G236300, AALP_AA3G263800, AALP_AA8G000700, AALP_AA6G195700, AALP_AA5G162200, AALP_AA4G234300, AALP_AA8G274400, AALP_AAs58904U000100,
AALP_AA8G115800, AALP_AA2G152700, AALP_AA7G152200, AALP_AA3G137900, AALP_AA6G339100, AALP_AA1G221400, AALP_AA2G254200, AALP_AA1G285900, AALP_AA3G223200, AALP_AA5G293700, AALP_AAs62910U000100, AALP_AA8G077300, AALP_AA3G345300, AALP_AA7G277600, AALP_AA7G196300, AALP_AA2G038900, AALP_AA2G208900, AALP_AA4G037500, AALP_AA4G005700, AALP_AA2G123300, AALP_AA4G014500, AALP_AA6G031000, AALP_AAs66918U001300, AALP_AA6G353300, AALP_AA2G172000,
AALP_AA6G134700, AALP_AA8G513500, AALP_AA8G022100, AALP_AA4G122500, AALP_AA6G303600, AALP_AA5G249100, AALP_AA3G008700, AALP_AA3G148200, AALP_AA7G249700, AALP_AAs68437U000400, AALP_AA8G112400, AALP_AA3G352100, AALP_AA1G298000

Regulon: AALP_AA3G366000 targets
